Pathway: Purine metabolism - Pseudoalteromonas sp. MT33b
KEGG pathway psmb00230
Organism: Pseudoalteromonas sp. MT33b (Prokaryotes > Bacteria > other Gammaproteobacteria > Pseudoalteromonas)
Genes are placed on KEGG's reference pathway by orthology. The organism may not use every step.
Class: Metabolism > Nucleotide metabolism

[De novo purine biosynthesis, PRPP + glutamine => IMP (module M00048, complete in this genome)]
1) 5-Phospho-alpha-D-ribose 1-diphosphate + L-Glutamine => 5-Phosphoribosylamine. 5-Phosphoribosylamine + Diphosphate + L-Glutamate <=> L-Glutamine + 5-Phospho-alpha-D-ribose 1-diphosphate + H2O (R01072, EC 2.4.2.14). Catalysed by amidophosphoribosyltransferase: purF (H3302_05050).
2) 5-Phosphoribosylamine => 5'-Phosphoribosylglycinamide. ATP + 5-Phosphoribosylamine + Glycine <=> ADP + Orthophosphate + 5'-Phosphoribosylglycinamide (R04144, EC 6.3.4.13). Catalysed by phosphoribosylamine---glycine ligase: purD (H3302_02680).
3) 5'-Phosphoribosylglycinamide => 5'-Phosphoribosyl-N-formylglycinamide. 10-Formyltetrahydrofolate + 5'-Phosphoribosylglycinamide <=> Tetrahydrofolate + 5'-Phosphoribosyl-N-formylglycinamide (R04325, EC 2.1.2.2). Catalysed by phosphoribosylglycinamide formyltransferase 1: purN (H3302_06150).
4) 5'-Phosphoribosyl-N-formylglycinamide => 2-(Formamido)-N1-(5'-phosphoribosyl)acetamidine. ATP + 5'-Phosphoribosyl-N-formylglycinamide + L-Glutamine + H2O <=> ADP + Orthophosphate + 2-(Formamido)-N1-(5'-phosphoribosyl)acetamidine + L-Glutamate (R04463, EC 6.3.5.3). Catalysed by phosphoribosylformylglycinamidine synthase: purL (H3302_02780).
5) 2-(Formamido)-N1-(5'-phosphoribosyl)acetamidine => Aminoimidazole ribotide. ATP + 2-(Formamido)-N1-(5'-phosphoribosyl)acetamidine <=> ADP + Orthophosphate + Aminoimidazole ribotide (R04208, EC 6.3.3.1). Catalysed by phosphoribosylformylglycinamidine cyclo-ligase: purM (H3302_06155).
6) Aminoimidazole ribotide => 5-Carboxyamino-1-(5-phospho-D-ribosyl)imidazole. ATP + Aminoimidazole ribotide + HCO3- <=> ADP + Orthophosphate + 5-Carboxyamino-1-(5-phospho-D-ribosyl)imidazole (R07404, EC 6.3.4.18). Catalysed by 5-(carboxyamino)imidazole ribonucleotide synthase: H3302_08135.
7) 5-Carboxyamino-1-(5-phospho-D-ribosyl)imidazole <=> 1-(5-Phospho-D-ribosyl)-5-amino-4-imidazolecarboxylate (R07405, EC 5.4.99.18). Catalysed by 5-(carboxyamino)imidazole ribonucleotide mutase: purE (H3302_08140).
8) 1-(5-Phospho-D-ribosyl)-5-amino-4-imidazolecarboxylate <=> 1-(5'-Phosphoribosyl)-5-amino-4-(N-succinocarboxamide)-imidazole. ATP + 1-(5-Phospho-D-ribosyl)-5-amino-4-imidazolecarboxylate + L-Aspartate <=> ADP + Orthophosphate + 1-(5'-Phosphoribosyl)-5-amino-4-(N-succinocarboxamide)-imidazole (R04591, EC 6.3.2.6). Catalysed by phosphoribosylaminoimidazole-succinocarboxamide synthase: H3302_02530.
9) 1-(5'-Phosphoribosyl)-5-amino-4-(N-succinocarboxamide)-imidazole <=> 1-(5'-Phosphoribosyl)-5-amino-4-imidazolecarboxamide. 1-(5'-Phosphoribosyl)-5-amino-4-(N-succinocarboxamide)-imidazole <=> Fumarate + 1-(5'-Phosphoribosyl)-5-amino-4-imidazolecarboxamide (R04559, EC 4.3.2.2). Catalysed by adenylosuccinate lyase: purB (H3302_07105).
10) 1-(5'-Phosphoribosyl)-5-amino-4-imidazolecarboxamide => 1-(5'-Phosphoribosyl)-5-formamido-4-imidazolecarboxamide. 10-Formyltetrahydrofolate + 1-(5'-Phosphoribosyl)-5-amino-4-imidazolecarboxamide <=> Tetrahydrofolate + 1-(5'-Phosphoribosyl)-5-formamido-4-imidazolecarboxamide (R04560, EC 2.1.2.3). Catalysed by phosphoribosylaminoimidazolecarboxamide formyltransferase / IMP cyclohydrolase: purH (H3302_02690).
11) 1-(5'-Phosphoribosyl)-5-formamido-4-imidazolecarboxamide <=> IMP. IMP + H2O <=> 1-(5'-Phosphoribosyl)-5-formamido-4-imidazolecarboxamide (R01127, EC 3.5.4.10). Catalysed by phosphoribosylaminoimidazolecarboxamide formyltransferase / IMP cyclohydrolase: purH.

[Guanine ribonucleotide biosynthesis, IMP => GDP,GTP (module M00050, complete in this genome)]
1) IMP => Xanthosine 5'-phosphate. IMP + NAD+ + H2O <=> Xanthosine 5'-phosphate + NADH + H+ (R01130, EC 1.1.1.205). Catalysed by IMP dehydrogenase: guaB (H3302_03635).
2) Xanthosine 5'-phosphate => GMP. ATP + Xanthosine 5'-phosphate + Ammonia <=> AMP + Diphosphate + GMP (R01230, EC 6.3.5.2). Catalysed by GMP synthase (glutamine-hydrolysing): guaA (H3302_03640). Alternatively: ATP + Xanthosine 5'-phosphate + L-Glutamine + H2O <=> AMP + Diphosphate + GMP + L-Glutamate (R01231, EC 6.3.5.2). Catalysed by GMP synthase (glutamine-hydrolysing): guaA.
3) GMP <=> GDP. ATP + GMP <=> ADP + GDP (R00332, EC 2.7.4.8). Catalysed by guanylate kinase: gmk (H3302_13530).
4) GDP <=> GTP. ATP + GDP <=> ADP + GTP (R00330, EC 2.7.4.6). Catalysed by nucleoside-diphosphate kinase: ndk (H3302_17660).

[Adenine ribonucleotide biosynthesis, IMP => ADP,ATP (module M00049, complete in this genome)]
1) IMP => N6-(1,2-Dicarboxyethyl)-AMP. GTP + IMP + L-Aspartate <=> GDP + Orthophosphate + N6-(1,2-Dicarboxyethyl)-AMP (R01135, EC 6.3.4.4). Catalysed by adenylosuccinate synthase: H3302_14780.
2) N6-(1,2-Dicarboxyethyl)-AMP => AMP. N6-(1,2-Dicarboxyethyl)-AMP <=> Fumarate + AMP (R01083, EC 4.3.2.2). Catalysed by adenylosuccinate lyase: purB.
3) AMP <=> ADP. ATP + AMP <=> 2 ADP (R00127, EC 2.7.4.3). Catalysed by adenylate kinase: adk (H3302_09675).
4) ADP <=> ATP. ATP + NDP <=> ADP + Nucleoside triphosphate (R00331, EC 2.7.4.6). Catalysed by nucleoside-diphosphate kinase: ndk.

[Deoxyribonucleotide biosynthesis, ADP/GDP/CDP/UDP => dATP/dGTP/dCTP/dUTP (module M00053, complete in this genome)]
1) ADP => dADP. dADP + Thioredoxin disulfide + H2O <=> Thioredoxin + ADP (R02017, EC 1.17.4.1). Catalysed by ribonucleoside-diphosphate reductase alpha chain: nrdA (H3302_07390); ribonucleoside-diphosphate reductase beta chain: nrdB (H3302_07385).
2) dADP <=> dATP. ATP + dADP <=> ADP + dATP (R01137, EC 2.7.4.6). Catalysed by nucleoside-diphosphate kinase: ndk.
3) New starting compound: GDP => dGDP. dGDP + Thioredoxin disulfide + H2O <=> GDP + Thioredoxin (R02019, EC 1.17.4.1). Catalysed by ribonucleoside-diphosphate reductase alpha chain: nrdA; ribonucleoside-diphosphate reductase beta chain: nrdB.
4) dGDP <=> dGTP. ATP + dGDP <=> ADP + dGTP (R01857, EC 2.7.4.6). Catalysed by nucleoside-diphosphate kinase: ndk.
5) New starting compound: CDP => dCDP. dCDP + Thioredoxin disulfide + H2O <=> Thioredoxin + CDP (R02024, EC 1.17.4.1). Catalysed by ribonucleoside-diphosphate reductase alpha chain: nrdA; ribonucleoside-diphosphate reductase beta chain: nrdB.
6) dCDP => dCTP. ATP + dCDP <=> ADP + dCTP (R02326, EC 2.7.4.6). Catalysed by nucleoside-diphosphate kinase: ndk.
7) New starting compound: UDP => dUDP. dUDP + Thioredoxin disulfide + H2O <=> Thioredoxin + UDP (R02018, EC 1.17.4.1). Catalysed by ribonucleoside-diphosphate reductase alpha chain: nrdA; ribonucleoside-diphosphate reductase beta chain: nrdB.
8) dUDP => dUTP. ATP + dUDP <=> ADP + dUTP (R02331, EC 2.7.4.6). Catalysed by nucleoside-diphosphate kinase: ndk.

[Adenine ribonucleotide degradation, AMP => Urate (module M00958, partly present)]
1) AMP => IMP. Reaction R00181. No gene is listed for this step.
2) IMP => Inosine. IMP + H2O <=> Inosine + Orthophosphate (R01126, EC 3.1.3.5, 3.1.3.-). Catalysed by 5'/3'-nucleotidase: surE (H3302_03210); 5'-nucleotidase / UDP-sugar diphosphatase: H3302_10875, H3302_16460; GMP/IMP 5'-nucleotidase: yrfG (H3302_00735).
3) From the substrate of step 1: AMP => Adenosine. AMP + H2O <=> Adenosine + Orthophosphate (R00183, EC 3.1.3.5). Catalysed by 5'/3'-nucleotidase: surE; 5'-nucleotidase / UDP-sugar diphosphatase: H3302_10875, H3302_16460.
4) Adenosine => Inosine. Adenosine + H2O <=> Inosine + Ammonia (R01560, EC 3.5.4.4). Catalysed by adenosine deaminase: add (H3302_00600); purine-nucleoside/S-methyl-5'-thioadenosine phosphorylase / adenosine deaminase: pgeF (H3302_10640).
5) Inosine <=> Hypoxanthine. Inosine + Orthophosphate <=> Hypoxanthine + alpha-D-Ribose 1-phosphate (R01863, EC 2.4.2.1). Catalysed by purine-nucleoside phosphorylase: deoD (H3302_17110); purine-nucleoside/S-methyl-5'-thioadenosine phosphorylase / adenosine deaminase: pgeF; purine/pyrimidine-nucleoside phosphorylase: H3302_03150.
6) Hypoxanthine => Xanthine. Reaction R01768 or R01769. No gene is listed for this step.
7) Xanthine => Urate. Reaction R02103 or R02107. No gene is listed for this step.

[Guanine ribonucleotide degradation, GMP => Urate (module M00959, partly present)]
1) GMP => Guanosine. GMP + H2O <=> Guanosine + Orthophosphate (R01227, EC 3.1.3.5, 3.1.3.-). Catalysed by 5'/3'-nucleotidase: surE; 5'-nucleotidase / UDP-sugar diphosphatase: H3302_10875, H3302_16460; GMP/IMP 5'-nucleotidase: yrfG.
2) Guanosine <=> Guanine. Guanosine + Orthophosphate <=> Guanine + alpha-D-Ribose 1-phosphate (R02147, EC 2.4.2.1). Catalysed by purine-nucleoside phosphorylase: deoD; purine-nucleoside/S-methyl-5'-thioadenosine phosphorylase / adenosine deaminase: pgeF; purine/pyrimidine-nucleoside phosphorylase: H3302_03150.
3) Guanine => Xanthine. Reaction R01676. No gene is listed for this step.
4) Xanthine => Urate. Reaction R02103 or R02107. No gene is listed for this step.

[Further reactions]
- D-Ribose 5-phosphate => 5-Phospho-alpha-D-ribose 1-diphosphate. ATP + D-Ribose 5-phosphate <=> AMP + 5-Phospho-alpha-D-ribose 1-diphosphate (R01049, EC 2.7.6.1). Catalysed by ribose-phosphate pyrophosphokinase: H3302_10070.
- 1-(5'-Phosphoribosyl)-5-amino-4-imidazolecarboxamide <=> 5-Amino-4-imidazolecarboxyamide. 1-(5'-Phosphoribosyl)-5-amino-4-imidazolecarboxamide + Diphosphate <=> 5-Amino-4-imidazolecarboxyamide + 5-Phospho-alpha-D-ribose 1-diphosphate (R04378, EC 2.4.2.7). Catalysed by adenine phosphoribosyltransferase: apt (H3302_09700).
- AMP => Adenine. AMP + H2O <=> Adenine + D-Ribose 5-phosphate (R00182, EC 3.2.2.4). Catalysed by pyrimidine/purine-5'-nucleotide nucleosidase: H3302_19160.
- Adenine <=> Deoxyadenosine. Deoxyadenosine + Orthophosphate <=> Adenine + 2-Deoxy-D-ribose 1-phosphate (R02557, EC 2.4.2.1). Catalysed by purine-nucleoside phosphorylase: deoD.
- dAMP <=> dADP. ATP + dAMP <=> ADP + dADP (R01547, EC 2.7.4.3). Catalysed by adenylate kinase: adk.
- dAMP <=> Deoxyadenosine. dAMP + H2O <=> Deoxyadenosine + Orthophosphate (R02088, EC 3.1.3.5). Catalysed by 5'/3'-nucleotidase: surE; 5'-nucleotidase / UDP-sugar diphosphatase: H3302_10875, H3302_16460.
- Deoxyadenosine => Deoxyinosine. Deoxyadenosine + H2O <=> Deoxyinosine + Ammonia (R02556, EC 3.5.4.4). Catalysed by adenosine deaminase: add.
- Deoxyinosine <=> Hypoxanthine. Deoxyinosine + Orthophosphate <=> Hypoxanthine + 2-Deoxy-D-ribose 1-phosphate (R02748, EC 2.4.2.1). Catalysed by purine-nucleoside phosphorylase: deoD.
- AMP <=> Adenine. AMP + Diphosphate <=> Adenine + 5-Phospho-alpha-D-ribose 1-diphosphate (R00190, EC 2.4.2.7). Catalysed by adenine phosphoribosyltransferase: apt.
- Inosine <=> IMP. ATP + Inosine <=> ADP + IMP (R01131, EC 2.7.1.73). Catalysed by inosine kinase: H3302_02760.
- Adenosine <=> Adenine. Adenosine + Orthophosphate <=> Adenine + alpha-D-Ribose 1-phosphate (R01561, EC 2.4.2.1). Catalysed by purine-nucleoside phosphorylase: deoD; purine-nucleoside/S-methyl-5'-thioadenosine phosphorylase / adenosine deaminase: pgeF; purine/pyrimidine-nucleoside phosphorylase: H3302_03150.
- Xanthosine 5'-phosphate => Xanthosine. Xanthosine 5'-phosphate + H2O <=> Xanthosine + Orthophosphate (R02719, EC 3.1.3.5). Catalysed by 5'/3'-nucleotidase: surE; 5'-nucleotidase / UDP-sugar diphosphatase: H3302_10875, H3302_16460.
- Xanthosine <=> Xanthine. Xanthosine + Orthophosphate <=> Xanthine + alpha-D-Ribose 1-phosphate (R02297, EC 2.4.2.1). Catalysed by purine-nucleoside phosphorylase: deoD; purine/pyrimidine-nucleoside phosphorylase: H3302_03150.
- P1,P4-Bis(5'-adenosyl)tetraphosphate => ADP. P1,P4-Bis(5'-adenosyl)tetraphosphate + H2O <=> 2 ADP (R00125, EC 3.6.1.41). Catalysed by bis(5'-nucleosyl)-tetraphosphatase (symmetrical): H3302_13050.
- ATP => AMP. ATP + H2O <=> AMP + Diphosphate (R00087, EC 3.6.1.9). Catalysed by nucleoside triphosphate diphosphatase: mazG (H3302_11515).
- 3',5'-Cyclic AMP => AMP. 3',5'-Cyclic AMP + H2O <=> AMP (R00191, EC 3.1.4.53). Catalysed by 3',5'-cyclic-AMP phosphodiesterase: H3302_12540.
- ATP => dATP. ATP + Formate <=> dATP + CO2 + H2O (R11634, EC 1.1.98.6). Catalysed by ribonucleoside-triphosphate reductase (formate): nrdD (H3302_13355).
- GMP <=> Guanosine. ATP + Guanosine <=> ADP + GMP (R01228, EC 2.7.1.73). Catalysed by inosine kinase: H3302_02760.
- dGTP => dGMP. dGTP + H2O <=> dGMP + Diphosphate (R01855, EC 3.6.1.-). Catalysed by XTP/dITP diphosphohydrolase: H3302_12640.
- dGMP <=> Deoxyguanosine. dGMP + H2O <=> Deoxyguanosine + Orthophosphate (R01968, EC 3.1.3.5). Catalysed by 5'/3'-nucleotidase: surE; 5'-nucleotidase / UDP-sugar diphosphatase: H3302_10875, H3302_16460.
- dGMP <=> dGDP. ATP + dGMP <=> ADP + dGDP (R02090, EC 2.7.4.8). Catalysed by guanylate kinase: gmk.
- N6-Succino-2-amino-2'-deoxyadenylate => dZMP. N6-Succino-2-amino-2'-deoxyadenylate <=> dZMP + Fumarate (R12851, EC 4.3.2.2). Catalysed by adenylosuccinate lyase: purB.
- dZMP => dZDP. dZMP + ATP <=> dZDP + ADP (R12852, EC 2.7.4.8). Catalysed by guanylate kinase: gmk.
- dZDP => dZTP. dZDP + ATP <=> dZTP + ADP (R12853, EC 2.7.4.6). Catalysed by nucleoside-diphosphate kinase: ndk.
- Deoxyguanosine <=> Guanine. Deoxyguanosine + Orthophosphate <=> Guanine + 2-Deoxy-D-ribose 1-phosphate (R01969, EC 2.4.2.1). Catalysed by purine-nucleoside phosphorylase: deoD.
- dGTP => Deoxyguanosine. dGTP + H2O <=> Deoxyguanosine + Triphosphate (R01856, EC 3.1.5.1). Catalysed by dGTPase: H3302_09130, dgt (H3302_17250).
- GTP => GMP. GTP + H2O <=> GMP + Diphosphate (R00426, EC 3.6.1.9). Catalysed by nucleoside triphosphate diphosphatase: mazG.
- GTP => Guanosine 3'-diphosphate 5'-triphosphate. ATP + GTP <=> AMP + Guanosine 3'-diphosphate 5'-triphosphate (R00429, EC 2.7.6.5). Catalysed by GTP pyrophosphokinase: relA (H3302_11520); GTP diphosphokinase / guanosine-3',5'-bis(diphosphate) 3'-diphosphatase: spoT (H3302_13540).
- Guanosine 3'-diphosphate 5'-triphosphate <=> Guanosine 3',5'-bis(diphosphate). Guanosine 3'-diphosphate 5'-triphosphate + H2O <=> Guanosine 3',5'-bis(diphosphate) + Orthophosphate (R03409, EC 3.6.1.11, 3.6.1.40). Catalysed by exopolyphosphatase / guanosine-5'-triphosphate,3'-diphosphate pyrophosphatase: gppA (H3302_00675), ppx (H3302_14615).
- Guanosine 3',5'-bis(diphosphate) <=> GDP. Guanosine 3',5'-bis(diphosphate) + H2O <=> GDP + Diphosphate (R00336, EC 3.1.7.2). Catalysed by GTP diphosphokinase / guanosine-3',5'-bis(diphosphate) 3'-diphosphatase: spoT.
- GTP => dGTP. GTP + Formate <=> dGTP + CO2 + H2O (R11633, EC 1.1.98.6). Catalysed by ribonucleoside-triphosphate reductase (formate): nrdD.
- ITP => IDP. ITP + H2O <=> IDP + Orthophosphate (R00719, EC 3.6.1.73). Catalysed by inosine/xanthosine triphosphatase: yjjX (H3302_02390).
- IDP <=> ITP. ATP + IDP <=> ADP + ITP (R00722, EC 2.7.4.6). Catalysed by nucleoside-diphosphate kinase: ndk.
- ITP => IMP. ITP + H2O <=> IMP + Diphosphate (R00720, EC 3.6.1.66). Catalysed by XTP/dITP diphosphohydrolase: H3302_12640; nucleoside triphosphate diphosphatase: mazG.
- ADP-ribose => D-Ribose 5-phosphate. ADP-ribose + H2O <=> AMP + D-Ribose 5-phosphate (R01054, EC 3.6.1.13, 3.6.1.-). Catalysed by ADP-ribose diphosphatase: H3302_12550; ADP compounds hydrolase: nudE (H3302_00740).
- alpha-D-Ribose 1-phosphate <=> D-Ribose 5-phosphate (R01057, EC 5.4.2.2, 5.4.2.7). Catalysed by phosphoglucomutase: H3302_08340; phosphopentomutase: H3302_17105.
- XTP => Xanthosine 5'-phosphate. XTP + H2O <=> Xanthosine 5'-phosphate + Diphosphate (R02720, EC 3.6.1.66). Catalysed by XTP/dITP diphosphohydrolase: H3302_12640.
- dIDP <=> dITP. ATP + dIDP <=> ADP + dITP (R03530, EC 2.7.4.6). Catalysed by nucleoside-diphosphate kinase: ndk.
- dITP => 2'-Deoxyinosine 5'-phosphate. dITP + H2O <=> 2'-Deoxyinosine 5'-phosphate + Diphosphate (R03531, EC 3.6.1.66). Catalysed by XTP/dITP diphosphohydrolase: H3302_12640.
- 3'-AMP => Adenosine. 3'-AMP + H2O <=> Adenosine + Orthophosphate (R01562, EC 3.1.3.6). Catalysed by 5'/3'-nucleotidase: surE.
- Guanosine 3'-phosphate => Guanosine. Guanosine 3'-phosphate + H2O <=> Guanosine + Orthophosphate (R02148, EC 3.1.3.6). Catalysed by 5'/3'-nucleotidase: surE.
- Sulfate => Adenylyl sulfate. ATP + Sulfate <=> Diphosphate + Adenylyl sulfate (R00529, EC 2.7.7.4). Catalysed by sulfate adenylyltransferase subunit 1: cysN (H3302_01615); sulfate adenylyltransferase subunit 2: cysD (H3302_01620).
- Adenylyl sulfate => 3'-Phosphoadenylyl sulfate. ATP + Adenylyl sulfate <=> ADP + 3'-Phosphoadenylyl sulfate (R00509, EC 2.7.1.25). Catalysed by adenylylsulfate kinase: cysC (H3302_01605).

[Compounds on the reference map, across all species]
ATP; ADP; CO2; Ammonia; AMP; GDP; Glycine; DNA; GTP; RNA; Glyoxylate; 3'-Phosphoadenylyl sulfate; Adenosine 3',5'-bisphosphate; Sulfate; L-Glutamine; ITP; Urea; IDP; D-Ribose 5-phosphate; 5-Phospho-alpha-D-ribose 1-diphosphate; IMP; dATP; GMP; Adenine; Carbamoyl phosphate; dADP; Oxalate; Adenosine; Adenylyl sulfate; Guanine; Hypoxanthine; dGTP; HCO3-; Inosine; ADP-ribose; Deoxyguanosine; dAMP; dGDP; dGMP; Urate; Xanthine; Guanosine; Allantoate; Deoxyadenosine; 3',5'-Cyclic AMP; (S)-Ureidoglycolate; alpha-D-Ribose 1-phosphate; Xanthosine 5'-phosphate; XTP; Oxalureate; 3',5'-Cyclic GMP; Guanosine 3',5'-bis(diphosphate); P1,P4-Bis(5'-adenosyl)tetraphosphate; P1,P4-Bis(5'-guanosyl) tetraphosphate; dIDP; dITP; 3'-AMP; Oxamate; Xanthosine; (S)-Ureidoglycine; (R)(-)-Allantoin; (S)-Allantoin; 2',3'-Cyclic AMP; N-Formiminoglycine; 5-Phosphoribosylamine; Aminoimidazole ribotide; Adenosine tetraphosphate; Inosine 5'-tetraphosphate; N6-(1,2-Dicarboxyethyl)-AMP; 5'-Phosphoribosylglycinamide; 5-Amino-4-imidazolecarboxyamide; 5'-Phosphoribosyl-N-formylglycinamide; P1,P4-Bis(5'-xanthosyl) tetraphosphate; Guanosine 3'-diphosphate 5'-triphosphate; 2-(Formamido)-N1-(5'-phosphoribosyl)acetamidine; 1-(5'-Phosphoribosyl)-5-amino-4-imidazolecarboxamide; 1-(5'-Phosphoribosyl)-5-formamido-4-imidazolecarboxamide; 1-(5-Phospho-D-ribosyl)-5-amino-4-imidazolecarboxylate; 1-(5'-Phosphoribosyl)-5-amino-4-(N-succinocarboxamide)-imidazole; 5-Aminoimidazole; Deoxyinosine; Urate-3-ribonucleoside; 5-Ureido-4-imidazole carboxylate; 5-Amino-4-imidazole carboxylate; Acetyl adenylate; Guanosine 3'-phosphate; 2',3'-Cyclic GMP; Imidazolone; 2'-Deoxyinosine 5'-phosphate; P1,P3-Bis(5'-adenosyl) triphosphate; 5'-Benzoylphosphoadenosine; 5'-Butyrylphosphoinosine; 5-Hydroxyisourate; 5-Hydroxy-2-oxo-4-ureido-2,5-dihydro-1H-imidazole-5-carboxylate; 5-Carboxyamino-1-(5-phospho-D-ribosyl)imidazole; N6-Succino-2-amino-2'-deoxyadenylate; dZMP; dZDP; dZTP; 8-Hydroxyadenine; 2,8-Dihydroxyadenine

[Modules complete in this genome]
- De novo purine biosynthesis, PRPP + glutamine => IMP (M00048)
- Adenine ribonucleotide biosynthesis, IMP => ADP,ATP (M00049)
- Guanine ribonucleotide biosynthesis, IMP => GDP,GTP (M00050)
- Deoxyribonucleotide biosynthesis, ADP/GDP/CDP/UDP => dATP/dGTP/dCTP/dUTP (M00053)
- PRPP biosynthesis, ribose-5P => PRPP (M00005)

[Related pathways]
- Pentose phosphate pathway; Arginine biosynthesis; Alanine, aspartate and glutamate metabolism; Glycine, serine and threonine metabolism; Histidine metabolism; Glyoxylate and dicarboxylate metabolism; Thiamine metabolism; Riboflavin metabolism; Folate biosynthesis
